Degradation of flavonoids - Fimbriimonas ginsengisoli
KEGG pathway fgi00946
Organism: Fimbriimonas ginsengisoli (Prokaryotes > Bacteria > Armatimonadota > Fimbriimonas)
Genes are placed on KEGG's reference pathway by orthology. The organism may not use every step.
Class: Metabolism > Biosynthesis of other secondary metabolites

Flavonoids are polyphenolic compounds with the C6-C3-C6 skeleton structure. Natural flavonoids, including their O-glycoside and C-glycoside forms, are synthesized as plant secondary metabolites and thus ubiquitously found in foods of plant origin. Because of the potential health benefits of dietary flavonoids, there has been much interest in characterizing the involvement of gut microbiome and identifying key metabolites and their interactions. For example, equol metabolized from soy products is known to have estrogenic activity.

## Reactions
* Daidzin => Daidzein. Daidzin + H2O <=> Daidzein + beta-D-Glucose (R13051, EC 3.2.1.21). Catalysed by beta-glucosidase: OP10G_1679, OP10G_3777; beta-glucosidase: OP10G_0659, OP10G_0906.
* Genistin => Genistein. Genistin + H2O <=> Genistein + beta-D-Glucose (R13052, EC 3.2.1.21). Catalysed by beta-glucosidase: OP10G_1679, OP10G_3777; beta-glucosidase: OP10G_0659, OP10G_0906.
* Rutin => Isoquercitrin. Rutin + H2O <=> Isoquercitrin + beta-L-Rhamnose (R13063, EC 3.2.1.40). Catalysed by alpha-L-rhamnosidase: OP10G_1273, OP10G_2531, OP10G_2916, OP10G_2146, OP10G_2912.
* Isoquercitrin => Quercetin. Isoquercitrin + H2O <=> Quercetin + beta-D-Glucose (R13065, EC 3.2.1.21). Catalysed by beta-glucosidase: OP10G_1679, OP10G_3777; beta-glucosidase: OP10G_0659, OP10G_0906.
* Naringin => Naringenin 7-O-beta-D-glucoside. Naringin + H2O <=> Naringenin 7-O-beta-D-glucoside + beta-L-Rhamnose (R13064, EC 3.2.1.40). Catalysed by alpha-L-rhamnosidase: OP10G_1273, OP10G_2531, OP10G_2916, OP10G_2146, OP10G_2912.
* Naringenin 7-O-beta-D-glucoside => Naringenin. Naringenin 7-O-beta-D-glucoside + H2O <=> Naringenin + beta-D-Glucose (R13081, EC 3.2.1.21). Catalysed by beta-glucosidase: OP10G_1679, OP10G_3777; beta-glucosidase: OP10G_0659, OP10G_0906.
